Gut microbiome atlas model msp_0666: Alanine, aspartate and glutamate metabolism
Organism: unclassified Coriobacteriia (metagenomic species pangenome msp_0666)
13 reactions.
The model file names no subsystems; reactions are grouped by the subsystem or pathway that their identifiers have in BiGG, VMH, KEGG or MetaCyc, so a group may be only a fragment of its pathway.

- NADPH + NH3 + 2-Oxoglutarate + H+ -> H2O + NADP + L-Glutamate in the cytosol. L-Glutamate:NADP+ oxidoreductase (deaminating) (EC 1.4.1.3, 1.4.1.4), no gene assigned.
- ATP + NH3 + L-Glutamate -> ADP + Phosphate + L-Glutamine + H+ in the cytosol. L-Glutamate:ammonia ligase (ADP-forming) (EC 6.3.1.2), no gene assigned.
- NADPH + 2-Oxoglutarate + L-Glutamine + H+ -> NADP + 2 L-Glutamate in the cytosol. L-Glutamate:NADP+ oxidoreductase (transaminating) (EC 1.4.1.13), no gene assigned.
- 2-Oxoglutarate + L-Alanine <-> Pyruvate + L-Glutamate in the cytosol. L-Alanine:2-oxoglutarate aminotransferase (EC 2.6.1.2), no gene assigned.
- L-Glutamate + H+ -> CO2 + GABA in the cytosol. L-Glutamate 1-carboxy-lyase (EC 4.1.1.15, 4.1.1.19), no gene assigned.
- 2-Oxoglutarate + GABA <-> L-Glutamate + 4-Oxobutanoate in the cytosol. 4-Aminobutanoate:2-oxoglutarate aminotransferase (EC 2.6.1.19), no gene assigned.
- 2-Oxoglutarate + L-Aspartate <-> L-Glutamate + Oxaloacetate in the cytosol. L-Aspartate:2-oxoglutarate aminotransferase (EC 2.6.1.1), no gene assigned.
- H2O + NAD + 4-Oxobutanoate -> NADH + Succinate + 2 H+ in the cytosol. Succinate-semialdehyde:NAD+ oxidoreductase (EC 1.2.1.16, 1.2.1.24), no gene assigned.
- H2O + NADP + 4-Oxobutanoate -> NADPH + Succinate + 2 H+ in the cytosol. Succinate-semialdehyde:NADP+ oxidoreductase (EC 1.2.1.16), no gene assigned.
- H2O + L-Glutamine -> NH3 + L-Glutamate in the cytosol. L-Glutamine amidohydrolase (EC 3.5.1.2, 3.5.1.38, 6.3.5.5), no gene assigned.
- L-Glutamine + D-fructose-6-phosphate -> L-Glutamate + D-Glucosamine phosphate in the cytosol. L-Glutamine:D-fructose-6-phosphate aminotransferase (hexose (EC 2.6.1.16), no gene assigned.
- ATP + L-Aspartate + Citrulline <-> PPi + AMP + L-Argininosuccinate in the cytosol. L-Citrulline:L-aspartate ligase (AMP-forming) (EC 6.3.4.5), no gene assigned.
- L-Argininosuccinate -> L-Arginine + Fumarate in the cytosol. N-(L-Argininosuccinate) arginie-lyase (EC 4.3.2.1), no gene assigned.